Organism: Corynebacterium argentoratense DSM 44202. Proteins placed by automatic annotation (unreviewed entries).

Member: coproporphyrinogen III oxidase (coproporphyrin-forming) (EC 1.3.3.15). Genes: CARG_00955 (U3GV93)
  coproporphyrinogen III + 3 O2 = coproporphyrin III + 3 H2O2 [RHEA:43436]
Member: coproporphyrin ferrochelatase (EC 4.99.1.9). Genes: cpfC (CARG_04955, U3GUW6)
  Fe-coproporphyrin III + 2 H(+) = coproporphyrin III + Fe(2+) [RHEA:49572]

Pathway: protoheme biosynthesis (porphyrin-containing compound metabolism) in Corynebacterium argentoratense DSM 44202.
